Organism: Spirodela polyrhiza
Source: MapMan bin assignment (PLAZA 5.0)

Genes assigned to this bin (1):
- Spipo1G0069600

MapMan bin: Protein homeostasis > ubiquitin-proteasome system > 26S proteasome > 19S regulatory particle > non-ATPase components > regulatory component RPN3
Identifier: 19.2.5.2.2.3
Parent bin: Protein homeostasis > ubiquitin-proteasome system > 26S proteasome > 19S regulatory particle > non-ATPase components
